A KEGG organism pathway
Organism: Tigriopus californicus (tidepool copepod) (Eukaryotes > Animals > other Arthropods > Crustaceans)
Projected from a reference pathway through KEGG orthologs, so not all of it need apply to this organism.
Only part of this genome's gene assignments is listed here.

[Genes]
Phb1 (131879376): prohibitin 1 [K17080]

This pathway is Virion - Flavivirus and Alphavirus - Tigriopus californicus (tidepool copepod).
KEGG pathway tcf03264
Class: Genetic Information Processing > Information processing in viruses
